Fatty acid degradation - Cupriavidus campinensis
KEGG pathway ccam00071
Organism: Cupriavidus campinensis (Prokaryotes > Bacteria > Betaproteobacteria > Cupriavidus)
The steps and any description are KEGG's general ones. This genome's genes are matched to them by orthology.
Class: Metabolism > Lipid metabolism

[beta-Oxidation (module M00087, complete in this genome)]
(1) Palmitoyl-CoA => trans-Hexadec-2-enoyl-CoA. Palmitoyl-CoA + FAD <=> trans-Hexadec-2-enoyl-CoA + FADH2 (R01279, EC 1.3.8.7). Catalysed by acyl-CoA dehydrogenase: M5D45_04800, M5D45_17860, M5D45_21315, M5D45_21320, M5D45_21845, M5D45_22555, M5D45_25715, M5D45_26250, M5D45_27145.
(2) trans-Hexadec-2-enoyl-CoA <=> (S)-3-Hydroxyhexadecanoyl-CoA. (S)-3-Hydroxyhexadecanoyl-CoA <=> trans-Hexadec-2-enoyl-CoA + H2O (R04738, EC 4.2.1.17). Catalysed by enoyl-CoA hydratase: M5D45_14875.
(3) (S)-3-Hydroxyhexadecanoyl-CoA <=> 3-Oxopalmitoyl-CoA. (S)-3-Hydroxyhexadecanoyl-CoA + NAD+ <=> 3-Oxopalmitoyl-CoA + NADH + H+ (R04737, EC 1.1.1.35). Catalysed by 3-hydroxyacyl-CoA dehydrogenase: M5D45_02100, M5D45_07175.
(4) 3-Oxopalmitoyl-CoA <=> Tetradecanoyl-CoA + Acetyl-CoA. Tetradecanoyl-CoA + Acetyl-CoA <=> CoA + 3-Oxopalmitoyl-CoA (R03991, EC 2.3.1.16). Catalysed by acetyl-CoA acyltransferase: M5D45_02105, M5D45_07185, M5D45_21970.
(5) Tetradecanoyl-CoA => trans-Tetradec-2-enoyl-CoA. Tetradecanoyl-CoA + FAD <=> trans-Tetradec-2-enoyl-CoA + FADH2 (R03990, EC 1.3.8.7). Catalysed by acyl-CoA dehydrogenase: M5D45_04800, M5D45_17860, M5D45_21315, M5D45_21320, M5D45_21845, M5D45_22555, M5D45_25715, M5D45_26250, M5D45_27145.
(6) trans-Tetradec-2-enoyl-CoA <=> (S)-3-Hydroxytetradecanoyl-CoA. (S)-3-Hydroxytetradecanoyl-CoA <=> trans-Tetradec-2-enoyl-CoA + H2O (R04740, EC 4.2.1.17). Catalysed by enoyl-CoA hydratase: M5D45_14875.
(7) (S)-3-Hydroxytetradecanoyl-CoA <=> 3-Oxotetradecanoyl-CoA. (S)-3-Hydroxytetradecanoyl-CoA + NAD+ <=> 3-Oxotetradecanoyl-CoA + NADH (R04739, EC 1.1.1.35). Catalysed by 3-hydroxyacyl-CoA dehydrogenase: M5D45_02100, M5D45_07175.
(8) 3-Oxotetradecanoyl-CoA <=> Lauroyl-CoA + Acetyl-CoA. Lauroyl-CoA + Acetyl-CoA <=> CoA + 3-Oxotetradecanoyl-CoA (R03858, EC 2.3.1.16). Catalysed by acetyl-CoA acyltransferase: M5D45_02105, M5D45_07185, M5D45_21970.
(9) Lauroyl-CoA => 2-trans-Dodecenoyl-CoA. Lauroyl-CoA + FAD <=> 2-trans-Dodecenoyl-CoA + FADH2 (R03857, EC 1.3.8.7). Catalysed by acyl-CoA dehydrogenase: M5D45_04800, M5D45_17860, M5D45_21315, M5D45_21320, M5D45_21845, M5D45_22555, M5D45_25715, M5D45_26250, M5D45_27145.
(10) 2-trans-Dodecenoyl-CoA <=> (S)-3-Hydroxydodecanoyl-CoA. (S)-3-Hydroxydodecanoyl-CoA <=> 2-trans-Dodecenoyl-CoA + H2O (R04170, EC 4.2.1.17). Catalysed by enoyl-CoA hydratase: M5D45_14875.
(11) (S)-3-Hydroxydodecanoyl-CoA <=> 3-Oxododecanoyl-CoA. (S)-3-Hydroxydodecanoyl-CoA + NAD+ <=> 3-Oxododecanoyl-CoA + NADH + H+ (R04741, EC 1.1.1.35). Catalysed by 3-hydroxyacyl-CoA dehydrogenase: M5D45_02100, M5D45_07175.
(12) 3-Oxododecanoyl-CoA <=> Decanoyl-CoA + Acetyl-CoA. Decanoyl-CoA + Acetyl-CoA <=> CoA + 3-Oxododecanoyl-CoA (R04742, EC 2.3.1.16). Catalysed by acetyl-CoA acyltransferase: M5D45_02105, M5D45_07185, M5D45_21970.
(13) Decanoyl-CoA => trans-Dec-2-enoyl-CoA. Decanoyl-CoA + FAD <=> trans-Dec-2-enoyl-CoA + FADH2 (R04754, EC 1.3.8.7). Catalysed by acyl-CoA dehydrogenase: M5D45_04800, M5D45_17860, M5D45_21315, M5D45_21320, M5D45_21845, M5D45_22555, M5D45_25715, M5D45_26250, M5D45_27145.
(14) trans-Dec-2-enoyl-CoA <=> (S)-Hydroxydecanoyl-CoA. (S)-Hydroxydecanoyl-CoA <=> trans-Dec-2-enoyl-CoA + H2O (R04744, EC 4.2.1.17). Catalysed by enoyl-CoA hydratase: M5D45_14875.
(15) (S)-Hydroxydecanoyl-CoA <=> 3-Oxodecanoyl-CoA. (S)-Hydroxydecanoyl-CoA + NAD+ <=> 3-Oxodecanoyl-CoA + NADH + H+ (R04743, EC 1.1.1.35). Catalysed by 3-hydroxyacyl-CoA dehydrogenase: M5D45_02100, M5D45_07175.
(16) 3-Oxodecanoyl-CoA <=> Octanoyl-CoA + Acetyl-CoA. Octanoyl-CoA + Acetyl-CoA <=> CoA + 3-Oxodecanoyl-CoA (R03778, EC 2.3.1.16). Catalysed by acetyl-CoA acyltransferase: M5D45_02105, M5D45_07185, M5D45_21970.
(17) Octanoyl-CoA => trans-Oct-2-enoyl-CoA. Octanoyl-CoA + FAD <=> trans-Oct-2-enoyl-CoA + FADH2 (R03777, EC 1.3.8.7). Catalysed by acyl-CoA dehydrogenase: M5D45_04800, M5D45_17860, M5D45_21315, M5D45_21320, M5D45_21845, M5D45_22555, M5D45_25715, M5D45_26250, M5D45_27145.
(18) trans-Oct-2-enoyl-CoA <=> (S)-3-Hydroxyoctanoyl-CoA. (S)-3-Hydroxyoctanoyl-CoA <=> trans-Oct-2-enoyl-CoA + H2O (R04746, EC 4.2.1.17). Catalysed by enoyl-CoA hydratase: M5D45_14875.
(19) (S)-3-Hydroxyoctanoyl-CoA <=> 3-Oxooctanoyl-CoA. (S)-3-Hydroxyoctanoyl-CoA + NAD+ <=> 3-Oxooctanoyl-CoA + NADH + H+ (R04745, EC 1.1.1.35). Catalysed by 3-hydroxyacyl-CoA dehydrogenase: M5D45_02100, M5D45_07175.
(20) 3-Oxooctanoyl-CoA <=> Hexanoyl-CoA + Acetyl-CoA. Hexanoyl-CoA + Acetyl-CoA <=> CoA + 3-Oxooctanoyl-CoA (R04747, EC 2.3.1.16). Catalysed by acetyl-CoA acyltransferase: M5D45_02105, M5D45_07185, M5D45_21970.
(21) Hexanoyl-CoA => trans-Hex-2-enoyl-CoA. Hexanoyl-CoA + FAD <=> trans-Hex-2-enoyl-CoA + FADH2 (R04751, EC 1.3.8.1, 1.3.8.7). Catalysed by butyryl-CoA dehydrogenase: M5D45_00645; acyl-CoA dehydrogenase: M5D45_04800, M5D45_17860, M5D45_21315, M5D45_21320, M5D45_21845, M5D45_22555, M5D45_25715, M5D45_26250, M5D45_27145.
(22) trans-Hex-2-enoyl-CoA <=> (S)-Hydroxyhexanoyl-CoA. (S)-Hydroxyhexanoyl-CoA <=> trans-Hex-2-enoyl-CoA + H2O (R04749, EC 4.2.1.17). Catalysed by enoyl-CoA hydratase: M5D45_14875.
(23) (S)-Hydroxyhexanoyl-CoA <=> 3-Oxohexanoyl-CoA. (S)-Hydroxyhexanoyl-CoA + NAD+ <=> 3-Oxohexanoyl-CoA + NADH + H+ (R04748, EC 1.1.1.35). Catalysed by 3-hydroxyacyl-CoA dehydrogenase: M5D45_02100, M5D45_07175.
(24) 3-Oxohexanoyl-CoA <=> Butanoyl-CoA + Acetyl-CoA. Acetyl-CoA + Butanoyl-CoA <=> CoA + 3-Oxohexanoyl-CoA (R01177, EC 2.3.1.16, 2.3.1.9). Catalysed by acetyl-CoA C-acetyltransferase: M5D45_00635, M5D45_06260, M5D45_06280, M5D45_21835, M5D45_07185, M5D45_21970; acetyl-CoA acyltransferase: M5D45_02105, M5D45_07185, M5D45_21970.
(25) Butanoyl-CoA => Crotonoyl-CoA. Butanoyl-CoA + FAD <=> FADH2 + Crotonoyl-CoA (R01175, EC 1.3.8.1, 1.3.8.7). Catalysed by butyryl-CoA dehydrogenase: M5D45_00645; acyl-CoA dehydrogenase: M5D45_04800, M5D45_17860, M5D45_21315, M5D45_21320, M5D45_21845, M5D45_22555, M5D45_25715, M5D45_26250, M5D45_27145.
(26) Crotonoyl-CoA <=> (S)-3-Hydroxybutanoyl-CoA. (S)-3-Hydroxybutanoyl-CoA <=> Crotonoyl-CoA + H2O (R03026, EC 4.2.1.17). Catalysed by enoyl-CoA hydratase: M5D45_14875.
(27) (S)-3-Hydroxybutanoyl-CoA <=> Acetoacetyl-CoA. (S)-3-Hydroxybutanoyl-CoA + NAD+ <=> Acetoacetyl-CoA + NADH + H+ (R01975, EC 1.1.1.35). Catalysed by 3-hydroxyacyl-CoA dehydrogenase: M5D45_02100, M5D45_07175.
(28) Acetoacetyl-CoA <=> Acetyl-CoA. 2 Acetyl-CoA <=> CoA + Acetoacetyl-CoA (R00238, EC 2.3.1.16, 2.3.1.9). Catalysed by acetyl-CoA C-acetyltransferase: M5D45_00635, M5D45_06260, M5D45_06280, M5D45_21835, M5D45_07185, M5D45_21970; acetyl-CoA acyltransferase: M5D45_02105, M5D45_07185, M5D45_21970.

[Further reactions]
Hexadecanoic acid <=> Palmitoyl-CoA. ATP + Hexadecanoic acid + CoA <=> AMP + Palmitoyl-CoA + Diphosphate (R01280, EC 6.2.1.3). Catalysed by long-chain-fatty-acid---CoA ligase: M5D45_01230, M5D45_14785, M5D45_15110, M5D45_21850, M5D45_26285.
Glutaryl-CoA => Crotonoyl-CoA. Glutaryl-CoA + FAD <=> FADH2 + Crotonoyl-CoA + CO2 (R02487, EC 1.3.8.6). Catalysed by glutaryl-CoA dehydrogenase: M5D45_12450.
Primary alcohol <=> Aldehyde. Primary alcohol + NAD+ <=> Aldehyde + NADH + H+ (R00623, EC 1.1.1.1). Catalysed by S-(hydroxymethyl)glutathione dehydrogenase / alcohol dehydrogenase: M5D45_21295, M5D45_24475; alcohol dehydrogenase, propanol-preferring: M5D45_05570.
Aldehyde <=> Fatty acid. Aldehyde + NAD+ + H2O <=> Fatty acid + NADH + H+ (R00631, EC 1.2.1.3). Catalysed by aldehyde dehydrogenase (NAD+): M5D45_03370, M5D45_08400, M5D45_19970, M5D45_21355, M5D45_23300, M5D45_25280, M5D45_28010.
Fatty acid => alpha-Hydroxy fatty acid. [Reduced NADPH---hemoprotein reductase] + Fatty acid + Oxygen <=> alpha-Hydroxy fatty acid + [Oxidized NADPH---hemoprotein reductase] + H2O (R04121, EC 1.14.14.1). Catalysed by cytochrome P450 / NADPH-cytochrome P450 reductase: M5D45_16740.

[Modules complete in this genome]
beta-Oxidation, acyl-CoA synthesis (M00086)
beta-Oxidation (M00087)
